Organism: Roseococcus suduntuyensis. Proteins placed by automatic annotation (unreviewed entries).

Member: D-glycero-beta-D-manno-heptose-7-phosphate kinase (EC 2.7.1.167); D-glycero-beta-D-manno-heptose 1-phosphate adenylyltransferase (EC 2.7.7.70). Genes: hldE (GGQ83_002061, A0A840A991)
  D-glycero-beta-D-manno-heptose 7-phosphate + ATP = D-glycero-beta-D-manno-heptose 1,7-bisphosphate + ADP + H(+) [RHEA:27473]
  D-glycero-beta-D-manno-heptose 1-phosphate + ATP + H(+) = ADP-D-glycero-beta-D-manno-heptose + diphosphate [RHEA:27465]
Member: lipid IVA 3-deoxy-D-manno-octulosonic acid transferase (EC 2.4.99.12). Genes: GGQ83_001044 (A0A840A6H1)
  lipid IVA (E. coli) + CMP-3-deoxy-beta-D-manno-octulosonate = alpha-Kdo-(2->6)-lipid IVA (E. coli) + CMP + H(+) [RHEA:28066]

Pathway: LPS core biosynthesis (bacterial outer membrane biogenesis) in Roseococcus suduntuyensis.
